Thiamine biosynthesis in Acidaminococcus intestini RyC-MR95

Genome GCF_000230275.1 (Negativicutes); 8 of 11 orthologous groups present.

- ThiC, 4-amino-2-methyl-5-hydroxymethylpyrimidine (HMP) synthase ThiC (COG0422; EC 4.1.99.17): ACIN_RS00270 (WP_009015123.1, 434 aa)
- ThiD, Hydroxymethylpyrimidine/phosphomethylpyrimidine kinase (COG0351; EC 2.7.1.49;EC 2.7.4.7): ACIN_RS01870 (WP_009016007.1, 268 aa)
- ThiS, Sulfur carrier protein ThiS (COG2104): ACIN_RS10170 (WP_009014927.1, 66 aa)
- ThiE, Thiamine monophosphate synthase (COG0352; EC 2.5.1.3): ACIN_RS01880 (WP_009016009.1, 215 aa), ACIN_RS10190 (WP_009014931.1, 205 aa)
- ThiG, Thiazole synthase ThiGH, ThiG subunit (COG2022; EC 2.8.1.10): ACIN_RS10180 (WP_009014929.1, 259 aa)
- ThiH, 2-iminoacetate synthase ThiH (COG1060; EC 4.1.99.19): ACIN_RS01205 (WP_009016265.1, 473 aa), ACIN_RS10185 (WP_016460001.1, 403 aa)
- ThiM, Hydroxyethylthiazole kinase (COG2145; EC 2.7.1.50): ACIN_RS01875 (WP_009016008.1, 270 aa)
- ThiN, Thiamine pyrophosphokinase (COG1564; EC 2.7.6.2): ACIN_RS00035 (WP_009014981.1, 229 aa)
Not found in this genome: ThiI (COG0301), ThiL (COG0611), ThiR (COG1992)
